A KEGG organism pathway
Organism: Trueperella bernardiae (Prokaryotes > Bacteria > Actinomycetota > Trueperella)
Genes are placed on KEGG's reference pathway by orthology. The organism may not use every step.
Only part of this genome's gene assignments is listed here.

[Reaction sequence 1 (genes listed for only part of it)]
1) GTP => (8S)-3',8-Cyclo-7,8-dihydroguanosine 5'-triphosphate. GTP + S-Adenosyl-L-methionine + Reduced acceptor <=> (8S)-3',8-Cyclo-7,8-dihydroguanosine 5'-triphosphate + 5'-Deoxyadenosine + L-Methionine + Acceptor (R09394, EC 4.1.99.22). Catalysed by GTP 3',8-cyclase: moaA (QPC17_08405).
2) (8S)-3',8-Cyclo-7,8-dihydroguanosine 5'-triphosphate => Precursor Z. (8S)-3',8-Cyclo-7,8-dihydroguanosine 5'-triphosphate + H2O <=> Precursor Z + Diphosphate (R11372, EC 4.6.1.17). Catalysed by cyclic pyranopterin monophosphate synthase: moaC (QPC17_08415).
3) Precursor Z => Molybdopterin. Precursor Z + 2 Thiocarboxy-[sulfur-carrier protein] <=> Molybdopterin + 2 Sulfur-carrier protein (R09395, EC 2.8.1.12). Catalysed by molybdopterin synthase catalytic subunit: QPC17_08410.
4) Molybdopterin => Adenylated molybdopterin. Reaction R09726.
5) Adenylated molybdopterin => Molybdoenzyme molybdenum cofactor. Reaction R09735.

[Further reactions]
  GTP => Formamidopyrimidine nucleoside triphosphate. GTP + H2O <=> Formamidopyrimidine nucleoside triphosphate (R00428, EC 3.5.4.16). Catalysed by GTP cyclohydrolase IA: folE (QPC17_07325).
  Formamidopyrimidine nucleoside triphosphate => 2,5-Diaminopyrimidine nucleoside triphosphate. Formamidopyrimidine nucleoside triphosphate + H2O <=> 2,5-Diaminopyrimidine nucleoside triphosphate + Formate (R05046, EC 3.5.4.16). Catalysed by GTP cyclohydrolase IA: folE.
  2,5-Diaminopyrimidine nucleoside triphosphate <=> 2,5-Diamino-6-(5'-triphosphoryl-3',4'-trihydroxy-2'-oxopentyl)-amino-4-oxopyrimidine (R05048, EC 3.5.4.16). Catalysed by GTP cyclohydrolase IA: folE.
  2,5-Diamino-6-(5'-triphosphoryl-3',4'-trihydroxy-2'-oxopentyl)-amino-4-oxopyrimidine => 7,8-Dihydroneopterin 3'-triphosphate. 7,8-Dihydroneopterin 3'-triphosphate + H2O <=> 2,5-Diamino-6-(5'-triphosphoryl-3',4'-trihydroxy-2'-oxopentyl)-amino-4-oxopyrimidine (R04639, EC 3.5.4.16). Catalysed by GTP cyclohydrolase IA: folE.
  7,8-Dihydroneopterin => 6-(Hydroxymethyl)-7,8-dihydropterin. 7,8-Dihydroneopterin <=> Glycolaldehyde + 6-(Hydroxymethyl)-7,8-dihydropterin (R03504, EC 4.1.2.25). Catalysed by dihydroneopterin aldolase / 2-amino-4-hydroxy-6-hydroxymethyldihydropteridine diphosphokinase: folK (QPC17_07315).
  6-(Hydroxymethyl)-7,8-dihydropterin => 6-Hydroxymethyl-7,8-dihydropterin diphosphate. ATP + 6-(Hydroxymethyl)-7,8-dihydropterin <=> AMP + 6-Hydroxymethyl-7,8-dihydropterin diphosphate (R03503, EC 2.7.6.3). Catalysed by dihydroneopterin aldolase / 2-amino-4-hydroxy-6-hydroxymethyldihydropteridine diphosphokinase: folK.
  6-(Hydroxymethyl)-7,8-dihydropterin => Dihydropteroate. 6-(Hydroxymethyl)-7,8-dihydropterin + 4-Aminobenzoate <=> Dihydropteroate + H2O (R03066, EC 2.5.1.15). Catalysed by dihydropteroate synthase: folP (QPC17_07320).
  6-Hydroxymethyl-7,8-dihydropterin diphosphate => Dihydropteroate. 6-Hydroxymethyl-7,8-dihydropterin diphosphate + 4-Aminobenzoate <=> Diphosphate + Dihydropteroate (R03067, EC 2.5.1.15). Catalysed by dihydropteroate synthase: folP.
  Dihydropteroate => Dihydrofolate. ATP + Dihydropteroate + L-Glutamate <=> ADP + Orthophosphate + Dihydrofolate (R02237, EC 6.3.2.12, 6.3.2.17). Catalysed by dihydrofolate synthase / folylpolyglutamate synthase: QPC17_02870.
  Tetrahydrofolate <=> THF-L-glutamate. ATP + Tetrahydrofolate + L-Glutamate <=> ADP + Orthophosphate + THF-L-glutamate (R00942, EC 6.3.2.17). Catalysed by dihydrofolate synthase / folylpolyglutamate synthase: QPC17_02870.
  THF-polyglutamate <=> THF-polyglutamate. ATP + THF-polyglutamate(n) + L-Glutamate <=> ADP + Orthophosphate + THF-polyglutamate(n+1) (R04241, EC 6.3.2.17). Catalysed by dihydrofolate synthase / folylpolyglutamate synthase: QPC17_02870.

The pathway described above: Folate biosynthesis - Trueperella bernardiae
KEGG pathway tber00790
Class: Metabolism > Metabolism of cofactors and vitamins
